Lysine biosynthesis - Corynebacterium tuberculostearicum
KEGG pathway ctub00300
Organism: Corynebacterium tuberculostearicum (Prokaryotes > Bacteria > Actinomycetota > Corynebacterium)
Genes are placed on KEGG's reference pathway by orthology. The organism may not use every step.
Class: Metabolism > Amino acid metabolism

## Lysine biosynthesis, succinyl-DAP pathway, aspartate => lysine (module M00016, partly present)
(1) L-Aspartate => 4-Phospho-L-aspartate. ATP + L-Aspartate <=> ADP + 4-Phospho-L-aspartate (R00480, EC 2.7.2.4). Catalysed by aspartate kinase: I6I74_06175.
(2) 4-Phospho-L-aspartate => L-Aspartate 4-semialdehyde. L-Aspartate 4-semialdehyde + Orthophosphate + NADP+ <=> 4-Phospho-L-aspartate + NADPH + H+ (R02291, EC 1.2.1.11). Catalysed by aspartate-semialdehyde dehydrogenase: I6I74_06180.
(3) L-Aspartate 4-semialdehyde => (2S,4S)-4-Hydroxy-2,3,4,5-tetrahydrodipicolinate. L-Aspartate 4-semialdehyde + Pyruvate <=> (2S,4S)-4-Hydroxy-2,3,4,5-tetrahydrodipicolinate + H2O (R10147, EC 4.3.3.7). Catalysed by 4-hydroxy-tetrahydrodipicolinate synthase: dapA (I6I74_00580).
(4) (2S,4S)-4-Hydroxy-2,3,4,5-tetrahydrodipicolinate => 2,3,4,5-Tetrahydrodipicolinate. 2,3,4,5-Tetrahydrodipicolinate + NAD+ + H2O <=> (2S,4S)-4-Hydroxy-2,3,4,5-tetrahydrodipicolinate + NADH + H+ (R04198, EC 1.17.1.8). Catalysed by 4-hydroxy-tetrahydrodipicolinate reductase: I6I74_00590. Alternatively: 2,3,4,5-Tetrahydrodipicolinate + NADP+ + H2O <=> (2S,4S)-4-Hydroxy-2,3,4,5-tetrahydrodipicolinate + NADPH + H+ (R04199, EC 1.17.1.8). Catalysed by 4-hydroxy-tetrahydrodipicolinate reductase: I6I74_00590.
(5) 2,3,4,5-Tetrahydrodipicolinate => N-Succinyl-2-L-amino-6-oxoheptanedioate. Succinyl-CoA + 2,3,4,5-Tetrahydrodipicolinate + H2O <=> CoA + N-Succinyl-2-L-amino-6-oxoheptanedioate (R04365, EC 2.3.1.117). Catalysed by 2,3,4,5-tetrahydropyridine-2,6-dicarboxylate N-succinyltransferase: dapD (I6I74_09665).
(6) N-Succinyl-2-L-amino-6-oxoheptanedioate <=> N-Succinyl-LL-2,6-diaminoheptanedioate. Reaction R04475. No gene is listed for this step.
(7) N-Succinyl-LL-2,6-diaminoheptanedioate => LL-2,6-Diaminoheptanedioate. N-Succinyl-LL-2,6-diaminoheptanedioate + H2O <=> Succinate + LL-2,6-Diaminoheptanedioate (R02734, EC 3.5.1.18). Catalysed by succinyl-diaminopimelate desuccinylase: I6I74_09675.
(8) LL-2,6-Diaminoheptanedioate <=> meso-2,6-Diaminoheptanedioate (R02735, EC 5.1.1.7). Catalysed by diaminopimelate epimerase: I6I74_00470.
(9) meso-2,6-Diaminoheptanedioate => L-Lysine. meso-2,6-Diaminoheptanedioate <=> L-Lysine + CO2 (R00451, EC 4.1.1.20). Catalysed by diaminopimelate decarboxylase: I6I74_06910, lysA (I6I74_09950).

## Further reactions
  meso-2,6-Diaminoheptanedioate => UDP-N-acetylmuramoyl-L-alanyl-gamma-D-glutamyl-meso-2,6-diaminopimelate. ATP + UDP-N-acetylmuramoyl-L-alanyl-D-glutamate + meso-2,6-Diaminoheptanedioate <=> ADP + Orthophosphate + UDP-N-acetylmuramoyl-L-alanyl-gamma-D-glutamyl-meso-2,6-diaminopimelate (R02788, EC 6.3.2.13). Catalysed by UDP-N-acetylmuramoyl-L-alanyl-D-glutamate--2,6-diaminopimelate ligase: I6I74_01385.
  UDP-N-acetylmuramoyl-L-alanyl-gamma-D-glutamyl-meso-2,6-diaminopimelate => UDP-N-acetylmuramoyl-L-alanyl-D-glutamyl-6-carboxy-L-lysyl-D-alanyl-D-alanine. ATP + UDP-N-acetylmuramoyl-L-alanyl-gamma-D-glutamyl-meso-2,6-diaminopimelate + D-Alanyl-D-alanine <=> ADP + Orthophosphate + UDP-N-acetylmuramoyl-L-alanyl-D-glutamyl-6-carboxy-L-lysyl-D-alanyl-D-alanine (R04617, EC 6.3.2.10). Catalysed by UDP-N-acetylmuramoyl-tripeptide--D-alanyl-D-alanine ligase: I6I74_01380.
  L-Homoserine <=> L-Aspartate 4-semialdehyde. L-Homoserine + NAD+ <=> L-Aspartate 4-semialdehyde + NADH + H+ (R01773, EC 1.1.1.3). Catalysed by homoserine dehydrogenase: I6I74_09955.
  L-Homoserine <=> L-Aspartate 4-semialdehyde. L-Homoserine + NADP+ <=> L-Aspartate 4-semialdehyde + NADPH + H+ (R01775, EC 1.1.1.3). Catalysed by homoserine dehydrogenase: I6I74_09955.
